# Valine, leucine and isoleucine degradation - Azospirillum sp. TSH100
KEGG pathway azs00280
Organism: Azospirillum sp. TSH100 (Prokaryotes > Bacteria > Alphaproteobacteria > Azospirillum)
The steps and any description are KEGG's general ones. This genome's genes are matched to them by orthology.
Class: Metabolism > Amino acid metabolism

Propanoyl-CoA metabolism, propanoyl-CoA => succinyl-CoA (module M00741, complete in this genome)
1. Propanoyl-CoA => (S)-Methylmalonyl-CoA. ATP + Propanoyl-CoA + HCO3- <=> ADP + Orthophosphate + (S)-Methylmalonyl-CoA (R01859, EC 6.4.1.3). Catalysed by propionyl-CoA carboxylase alpha subunit: E6C72_18995; propionyl-CoA carboxylase beta subunit: E6C72_19000.
2. (S)-Methylmalonyl-CoA <=> (R)-Methylmalonyl-CoA. (R)-Methylmalonyl-CoA <=> (S)-Methylmalonyl-CoA (R02765, EC 5.1.99.1). Catalysed by methylmalonyl-CoA/ethylmalonyl-CoA epimerase: mce (E6C72_00605).
3. (R)-Methylmalonyl-CoA <=> Succinyl-CoA (R00833, EC 5.4.99.2). Catalysed by methylmalonyl-CoA mutase: scpA (E6C72_18990).

Leucine degradation, leucine => acetoacetate + acetyl-CoA (module M00036, partly present)
1. L-Leucine <=> 4-Methyl-2-oxopentanoate. L-Leucine + 2-Oxoglutarate <=> 4-Methyl-2-oxopentanoate + L-Glutamate (R01090, EC 2.6.1.42). Catalysed by branched-chain amino acid aminotransferase: E6C72_03690, E6C72_19095, E6C72_24060.
2. 4-Methyl-2-oxopentanoate + Enzyme N6-(lipoyl)lysine => [Dihydrolipoyllysine-residue (2-methylpropanoyl)transferase] S-(3-methylbutanoyl)dihydrolipoyllysine. Reaction R07601 then R07602. No gene is listed for this step.
3. [Dihydrolipoyllysine-residue (2-methylpropanoyl)transferase] S-(3-methylbutanoyl)dihydrolipoyllysine => 3-Methylbutanoyl-CoA + Enzyme N6-(dihydrolipoyl)lysine. Reaction R04097. No gene is listed for this step.
4. Enzyme N6-(dihydrolipoyl)lysine => Enzyme N6-(lipoyl)lysine. Enzyme N6-(dihydrolipoyl)lysine + NAD+ <=> Enzyme N6-(lipoyl)lysine + NADH + H+ (R07618, EC 1.8.1.4). Catalysed by dihydrolipoyl dehydrogenase: E6C72_02520, lpdA (E6C72_10760).
5. From the product of step 3: 3-Methylbutanoyl-CoA => 3-Methylcrotonyl-CoA. 3-Methylbutanoyl-CoA + FAD <=> 3-Methylcrotonyl-CoA + FADH2 (R04095, EC 1.3.8.4, 1.3.8.7). Catalysed by acyl-CoA dehydrogenase: E6C72_24640, E6C72_30180; isovaleryl-CoA dehydrogenase: E6C72_14305.
6. 3-Methylcrotonyl-CoA => 3-Methylglutaconyl-CoA. ATP + 3-Methylcrotonyl-CoA + HCO3- <=> ADP + Orthophosphate + 3-Methylglutaconyl-CoA (R04138, EC 6.4.1.4). Catalysed by 3-methylcrotonyl-CoA carboxylase alpha subunit: E6C72_14280; 3-methylcrotonyl-CoA carboxylase beta subunit: E6C72_14290.
7. 3-Methylglutaconyl-CoA <=> (S)-3-Hydroxy-3-methylglutaryl-CoA. (S)-3-Hydroxy-3-methylglutaryl-CoA <=> 3-Methylglutaconyl-CoA + H2O (R02085, EC 4.2.1.18). Catalysed by methylglutaconyl-CoA hydratase: E6C72_14285.
8. (S)-3-Hydroxy-3-methylglutaryl-CoA => Acetoacetate. (S)-3-Hydroxy-3-methylglutaryl-CoA <=> Acetyl-CoA + Acetoacetate (R01360, EC 4.1.3.4). Catalysed by hydroxymethylglutaryl-CoA lyase: E6C72_14275, E6C72_15925.

Further reactions
- (S)-2-Methylbutanoyl-CoA => 2-Methylbut-2-enoyl-CoA. (S)-2-Methylbutanoyl-CoA + Acceptor <=> 2-Methylbut-2-enoyl-CoA + Reduced acceptor (R03172, EC 1.3.8.1, 1.3.8.7). Catalysed by butyryl-CoA dehydrogenase: E6C72_14295; acyl-CoA dehydrogenase: E6C72_24640, E6C72_30180.
- 2-Methylbut-2-enoyl-CoA => (2S,3S)-3-Hydroxy-2-methylbutanoyl-CoA. (2S,3S)-3-Hydroxy-2-methylbutanoyl-CoA <=> 2-Methylbut-2-enoyl-CoA + H2O (R04204, EC 4.2.1.17). Catalysed by enoyl-CoA hydratase: E6C72_05295.
- 2-Methylacetoacetyl-CoA => Propanoyl-CoA + Acetyl-CoA. Propanoyl-CoA + Acetyl-CoA <=> CoA + 2-Methylacetoacetyl-CoA (R00927, EC 2.3.1.16). Catalysed by acetyl-CoA acyltransferase: E6C72_19575.
- Acetyl-CoA <=> Acetoacetyl-CoA. 2 Acetyl-CoA <=> CoA + Acetoacetyl-CoA (R00238, EC 2.3.1.16, 2.3.1.9). Catalysed by acetyl-CoA C-acetyltransferase: E6C72_01520, E6C72_14300, E6C72_18430, E6C72_18655, E6C72_21395; acetyl-CoA acyltransferase: E6C72_19575.
- 2-Methylpropanoyl-CoA => 2-Methylprop-2-enoyl-CoA. 2-Methylpropanoyl-CoA + Acceptor <=> 2-Methylprop-2-enoyl-CoA + Reduced acceptor (R02661, EC 1.3.8.1, 1.3.8.7). Catalysed by butyryl-CoA dehydrogenase: E6C72_14295; acyl-CoA dehydrogenase: E6C72_24640, E6C72_30180.
- 2-Methylprop-2-enoyl-CoA => (S)-3-Hydroxyisobutyryl-CoA. 2-Methylprop-2-enoyl-CoA + H2O <=> (S)-3-Hydroxyisobutyryl-CoA (R04224, EC 4.2.1.17). Catalysed by enoyl-CoA hydratase: E6C72_05295.
- (S)-3-Hydroxyisobutyrate <=> (S)-Methylmalonate semialdehyde. (S)-3-Hydroxyisobutyrate + NAD+ <=> (S)-Methylmalonate semialdehyde + NADH + H+ (R05066, EC 1.1.1.31). Catalysed by 3-hydroxyisobutyrate dehydrogenase: mmsB (E6C72_25555).
- (S)-Methylmalonate semialdehyde => Methylmalonate. (S)-Methylmalonate semialdehyde + NAD+ + H2O <=> Methylmalonate + NADH + H+ (R03869, EC 1.2.1.3). Catalysed by aldehyde dehydrogenase (NAD+): E6C72_17880, E6C72_22830, E6C72_24030, E6C72_28585.
- Methylmalonate => (R)-Methylmalonyl-CoA. Methylmalonate + CoA + ATP <=> (R)-Methylmalonyl-CoA + AMP + Diphosphate (R03383, EC 6.2.1.-). Catalysed by malonyl-CoA/methylmalonyl-CoA synthetase: E6C72_21920, E6C72_28565.
- 3-Methylcrotonyl-CoA <=> 3-Hydroxyisovaleryl-CoA. 3-Hydroxyisovaleryl-CoA <=> 3-Methylcrotonyl-CoA + H2O (R04137, EC 4.2.1.17). Catalysed by enoyl-CoA hydratase: E6C72_05295.
- Acetoacetate => Acetoacetyl-CoA. ATP + Acetoacetate + CoA <=> AMP + Diphosphate + Acetoacetyl-CoA (R01357, EC 6.2.1.16). Catalysed by acetoacetyl-CoA synthetase: E6C72_11010.
- L-Valine <=> 3-Methyl-2-oxobutanoic acid. L-Valine + 2-Oxoglutarate <=> 3-Methyl-2-oxobutanoic acid + L-Glutamate (R01214, EC 2.6.1.42). Catalysed by branched-chain amino acid aminotransferase: E6C72_03690, E6C72_19095, E6C72_24060.
- 2-Methyl-3-oxopropanoate => Propanoyl-CoA. 2-Methyl-3-oxopropanoate + CoA + NAD+ <=> Propanoyl-CoA + CO2 + NADH + H+ (R00922, EC 1.2.1.27). Catalysed by malonate-semialdehyde dehydrogenase (acetylating) / methylmalonate-semialdehyde dehydrogenase: E6C72_13820, E6C72_25545, E6C72_26305.
- L-Isoleucine <=> (S)-3-Methyl-2-oxopentanoic acid. L-Isoleucine + 2-Oxoglutarate <=> (S)-3-Methyl-2-oxopentanoic acid + L-Glutamate (R02199, EC 2.6.1.42). Catalysed by branched-chain amino acid aminotransferase: E6C72_03690, E6C72_19095, E6C72_24060.
- L-3-Aminoisobutanoate <=> (S)-Methylmalonate semialdehyde. L-Alanine + (S)-Methylmalonate semialdehyde <=> Pyruvate + L-3-Aminoisobutanoate (R04187, EC 2.6.1.18). Catalysed by beta-alanine--pyruvate transaminase: E6C72_26310.
- L-3-Aminoisobutanoate <=> (S)-Methylmalonate semialdehyde. L-3-Aminoisobutanoate + 2-Oxoglutarate <=> (S)-Methylmalonate semialdehyde + L-Glutamate (R04188, EC 2.6.1.22). Catalysed by 4-aminobutyrate aminotransferase / (S)-3-amino-2-methylpropionate transaminase / 5-aminovalerate transaminase: gabT (E6C72_19480).

Modules complete in this genome
- Propanoyl-CoA metabolism, propanoyl-CoA => succinyl-CoA (M00741)
